One subsystem of Path2Models BMID000000141575, a genome-scale metabolic model of Drosophila mojavensis: 3 reactions and 1 gene.
The model assigns no subsystems; reactions are grouped by the KEGG pathway of their KEGG reaction, so a group may be only a fragment of its pathway. Arrows are two-way because the pipeline did not curate directions.

- 3-methyl-2-oxobutanoate + L-glutamate <-> L-valine zwitterion + 2-oxoglutarate in the intracellular. L-Valine:2-oxoglutarate aminotransferase (EC 2.6.1.42, 2.6.1.6), encoded by Bcat.
- 2-oxoglutarate + L-isoleucine zwitterion <-> (S)-3-methyl-2-oxovalerate + L-glutamate in the intracellular. L-Isoleucine:2-oxoglutarate aminotransferase (EC 2.6.1.42, 2.6.1.67), encoded by Bcat.
- 4-methyl-2-oxopentanoate + L-glutamate <-> L-leucine zwitterion + 2-oxoglutarate in the intracellular. L-Leucine:2-oxoglutarate aminotransferase (EC 2.6.1.42, 2.6.1.6, 2.6.1.67), encoded by Bcat.

Subsystem: Glucosinolate biosynthesis